Organism: Callithrix jacchus

Receptors in cell-cell communication lists:
- CALCR: listed by ConnectomeDB2025; inferred from the human pair; PMID 11560994
- CD93: listed by ConnectomeDB2025; inferred from the human pair; PMID 9476117
- LRP1: listed by ConnectomeDB2025; inferred from the human pair; PMID 11560994, 21054788

Ligand: MBL2
Protein name: Mannose-binding protein C